Pyridoxal 5'-phosphate biosynthesis in Scheffersomyces stipitis CBS 6054

Class: Cofactor biosynthesis. Proteins placed by automatic annotation (unreviewed entries).

Member: pyridoxal 5'-phosphate synthase (glutamine hydrolyzing) (EC 4.3.3.6). Genes: PICST_57750 (A3LRB4)
  aldehydo-D-ribose 5-phosphate + D-glyceraldehyde 3-phosphate + L-glutamine = pyridoxal 5'-phosphate + L-glutamate + phosphate + 3 H2O + H(+) [RHEA:31507]
